C21-steroid hormone metabolism in Sitta europaea

Class: Lipid metabolism. Proteins placed by automatic annotation (unreviewed entries).

Member: cholesterol monooxygenase (side-chain-cleaving) (EC 1.14.15.6). Genes: Cyp11a1_0 (SITEUR_R07187, A0A7L1VLP0)
  6 reduced [adrenodoxin] + cholesterol + 3 O2 + 6 H(+) = 4-methylpentanal + pregnenolone + 6 oxidized [adrenodoxin] + 4 H2O [RHEA:35739]
